Ribosome 30S subunit in Lacimicrobium alkaliphilum YelD216

Genome GCF_001466725.1 (Gammaproteobacteria); 21 of 21 orthologous groups present.

- RpsA, Ribosomal protein S1 (COG0539): AT746_RS09930 (WP_062479863.1, 557 aa)
- RpsB, Ribosomal protein S2 (COG0052): AT746_RS05370 (WP_062477505.1, 242 aa)
- RpsC, Ribosomal protein S3 (COG0092): AT746_RS02745 (WP_062476088.1, 233 aa)
- RpsD, Ribosomal protein S4 or related protein (COG0522): AT746_RS02525 (WP_062476000.1, 206 aa)
- RpsE, Ribosomal protein S5 (COG0098): AT746_RS02495 (WP_062475983.1, 166 aa)
- RpsF, Ribosomal protein S6 (COG0360): AT746_RS13805 (WP_062481252.1, 141 aa)
- RpsG, Ribosomal protein S7 (COG0049): AT746_RS02660 (WP_062476049.1, 156 aa)
- RpsH, Ribosomal protein S8 (COG0096): AT746_RS02480 (WP_062475978.1, 130 aa)
- RpsI, Ribosomal protein S9 (COG0103): AT746_RS16385 (WP_062482501.1, 130 aa)
- RpsJ, Ribosomal protein S10 (COG0051): AT746_RS02710 (WP_008845776.1, 103 aa)
- RpsK, Ribosomal protein S11 (COG0100): AT746_RS02520 (WP_062475997.1, 129 aa)
- RpsL, Ribosomal protein S12 (COG0048): AT746_RS02655 (WP_062476045.1, 124 aa)
- RpsM, Ribosomal protein S13 (COG0099): AT746_RS02515 (WP_062475994.1, 118 aa)
- RpsN, Ribosomal protein S14 (COG0199): AT746_RS02475 (WP_062475975.1, 101 aa)
- RpsO, Ribosomal protein S15P/S13E (COG0184): AT746_RS06645 (WP_062478113.1, 89 aa)
- RpsP, Ribosomal protein S16 (COG0228): AT746_RS06360 (WP_062484025.1, 82 aa)
- RpsQ, Ribosomal protein S17 (COG0186): AT746_RS02760 (WP_062476097.1, 86 aa)
- RpsR, Ribosomal protein S18 (COG0238): AT746_RS13800 (WP_062481250.1, 75 aa)
- RpsS, Ribosomal protein S19 (COG0185): AT746_RS02735 (WP_062476082.1, 91 aa)
- RpsT, Ribosomal protein S20 (COG0268): AT746_RS13560 (WP_062481166.1, 87 aa)
- RpsU, Ribosomal protein S21 (COG0828): AT746_RS15335 (WP_062481949.1, 71 aa)
